Organism: Triticum aestivum
Source: MapMan bin assignment (PLAZA 5.0)

Genes assigned to this bin (3):
- TraesCS4A03G0451700
- LOC123092133 (30S ribosomal protein S5)
- LOC123097143 (30S ribosomal protein S5)

MapMan bin: Protein biosynthesis > organelle machinery > plastidial ribosome > small ribosomal subunit proteome > component psRPS5
Identifier: 17.7.2.2.5
Parent bin: Protein biosynthesis > organelle machinery > plastidial ribosome > small ribosomal subunit proteome
